PlantSEED subsystem: Tyrosine and phenylalanine metabolism

Organism: Oryza glaberrima. PlantSEED functional roles with their genes and reactions; genes were assigned by protein similarity to curated Arabidopsis enzymes.

Aspartate aminotransferase (EC 2.6.1.1)
  genes: ORGLA01G0257600, ORGLA01G0326500, LOC127762344 (ORGLA02G0090000), LOC127763884 (ORGLA02G0312600), ORGLA06G0149200
  2-Oxoglutarate + L-Tyrosine <=> L-Glutamate + p-hydroxyphenylpyruvate
  2-Oxoglutarate + L-Phenylalanine <=> L-Glutamate + Phenylpyruvate
  2-Oxoglutarate + L-Aspartate <=> L-Glutamate + Oxaloacetate
Glutamate--prephenate aminotransferase (EC 2.6.1.79)
  genes: ORGLA01G0326500
  2-Oxoglutarate + Pretyrosine <=> L-Glutamate + Prephenate
Prephenate dehydratase (EC 4.2.1.51)
  genes: LOC127765988 (ORGLA03G0127300), LOC127769471 (ORGLA04G0085900), LOC127779601 (ORGLA07G0218500)
  H+ + Prephenate => H2O + CO2 + Phenylpyruvate
Tyrosine aminotransferase (EC 2.6.1.5)
  genes: LOC127761245 (ORGLA02G0119100), LOC127761539 (ORGLA02G0119300), LOC127764751 (ORGLA02G0120700), LOC127754893 (ORGLA11G0141400)
  2-Oxoglutarate + L-Tyrosine <=> L-Glutamate + p-hydroxyphenylpyruvate
Arogenate dehydratase (EC 4.2.1.91)
  genes: LOC127765988 (ORGLA03G0127300), LOC127769471 (ORGLA04G0085900), LOC127779601 (ORGLA07G0218500)
  H+ + Pretyrosine => H2O + CO2 + L-Phenylalanine
Chorismate mutase III (EC 5.4.99.5)
  genes: LOC127754274 (ORGLA01G0260400), LOC127761415 (ORGLA02G0056700)
  Chorismate => Prephenate

Class: Amino acids

MetaCyc pathways covered: L-tyrosine biosynthesis II; L-phenylalanine biosynthesis II; L-tyrosine biosynthesis I